D-tagatose 6-phosphate degradation in Chromohalobacter beijerinckii

Class: Carbohydrate metabolism. Proteins placed by automatic annotation (unreviewed entries).

Other members. Genes: BTW10_11105 (A0A1Q8TBF0)
